Clusters of the STRING functional association network
Organism: Fusobacterium animalis

Response to virus, and Maintenance of DNA repeat elements: ALF17007.1, ALF17008.1, ALF17009.1, cas2, cas1, cas4, ALF18767.1, ALF18768.1, ALF18922.1, ALF18769.1, ALF18770.1
Response to virus: cas2, cas1, cas4, ALF18767.1, ALF18768.1
Mixed, incl. B12 binding domain, and ABC-2 family transporter protein: ALF17816.1, ALF17817.1, ALF17818.1, ALF17819.1, ALF17820.1, ALF17821.1, ALF17822.1, ALF17823.1, ALF17824.1, ALF17825.1, ALF17826.1, ALF17827.1, ALF18048.1, ALF18049.1, ALF18050.1, nudF, ALF18894.1, ggt, putP, ALF18055.1, ALF18056.1, ALF18057.1, ALF18058.1
Mixed, incl. B12 binding domain, and Eco57I restriction-modification methylase: ALF17816.1, ALF17817.1, ALF17818.1, ALF17819.1, ALF17824.1, ALF17825.1, ALF17826.1, ALF17827.1
Mixed, incl. ABC-2 family transporter protein, and Peptidase S49: ALF18048.1, ALF18049.1, ALF18050.1, nudF, ALF18894.1, ggt, putP, ALF18055.1, ALF18056.1, ALF18057.1, ALF18058.1
Mixed, incl. Peptidase S49, and NUDIX hydrolase domain: ALF18048.1, ALF18049.1, ALF18050.1, nudF, ALF18894.1
Mixed, incl. Glycerophosphodiester phosphodiesterase domain, and Sodium:alanine symporter family: ALF16904.1, ALF16905.1, ALF16906.1, glpQ2, agcS, ALF18606.1, glpQ3, ALF18608.1, ALF18609.1, ALF18758.1, pepP, ALF18760.1, ALF18761.1, glpQ, ALF18763.1, ALF18807.1
Mixed, incl. Glycerophosphodiester phosphodiesterase domain, and Macro domain-like: glpQ2, ALF18606.1, glpQ3, ALF18608.1, ALF18609.1, ALF18758.1, pepP, ALF18760.1, ALF18761.1, glpQ, ALF18763.1
Mixed, incl. Macro domain-like, and Peptidase M24: ALF18758.1, pepP, ALF18760.1, ALF18761.1, ALF18763.1
Sodium:alanine symporter family, and Polyamine catabolic process: ALF16904.1, ALF16905.1, ALF16906.1, agcS, ALF18807.1
Mostly uncharacterized, incl. HTH-like domain, and Citrate transporter-like domain: ALF16793.1, nhaC, ALF16795.1, ALF16796.1, ALF16797.1, ALF16799.1, ALF16800.1, ALF17193.1, ALF17198.1, ALF17199.1, ALF17268.1, ALF17269.1, ALF17521.1, ALF17522.1, ALF18319.1, ALF18900.1, ALF18382.1, ALF18383.1, ALF18727.1, trmU, ALF18730.1, arsB, ALF18733.1
Chaperone, and Protein quality control for misfolded or incompletely synthesized proteins: hrcA, grpE, dnaK, dnaJ, clpB, htpG, groEL, groS, ysxC, lonB, clpX, clpP
Mostly uncharacterized, incl. Citrate transporter-like domain, and Coenzyme F420 binding: ALF16793.1, nhaC, ALF16795.1, ALF16796.1, ALF16797.1, ALF16799.1, ALF16800.1, ALF17193.1, ALF17198.1, ALF17199.1, ALF18319.1, ALF18382.1, ALF18383.1, ALF18727.1, trmU, ALF18730.1, arsB, ALF18733.1
Mostly uncharacterized, incl. Coenzyme F420 binding, and Na+/H+ antiporter NhaC: ALF16793.1, nhaC, ALF16795.1, ALF16796.1, ALF16797.1, ALF16799.1, ALF16800.1, ALF17198.1, ALF17199.1, ALF18382.1, ALF18383.1
Mixed, incl. Na+/H+ antiporter NhaC, and Adenine phosphoribosyltransferase activity: ALF16793.1, nhaC, ALF16795.1, ALF16796.1, ALF16797.1
Chaperone: dnaK, dnaJ, clpB, htpG, groEL, groS
Mixed, incl. Citrate transporter-like domain, and Methyltransferase domain: ALF17193.1, ALF18319.1, ALF18727.1, trmU, ALF18730.1, arsB, ALF18733.1
HTH-like domain, and Transposition, DNA-mediated: ALF17268.1, ALF17269.1, ALF17521.1, ALF17522.1, ALF18900.1
Mostly uncharacterized, incl. Chromosome organization, and Extracellular region: ALF16718.1, ALF16719.1, ALF16729.1, ALF16730.1, ALF16851.1, ALF16890.1, ALF16899.1, ALF17001.1, ALF17002.1, ALF17156.1, ALF17157.1, ALF17158.1, ALF17160.1, ALF17161.1, ALF17162.1, ALF17163.1, ALF17164.1, ALF17165.1, ALF17166.1, ALF17167.1, ALF17372.1, tcmP2, ALF17457.1, ALF17463.1, ALF17609.1, ALF17610.1, ALF17876.1, ALF17877.1, ALF17878.1, ALF17879.1, ALF17883.1, czcD, ALF18001.1, pdxS, ALF18073.1, ALF18074.1, ALF18672.1, ALF18673.1, ALF18675.1, ALF18676.1, ALF18677.1, ALF18678.1, ALF18679.1, ALF18680.1, ALF18681.1
Mostly uncharacterized, incl. Extracellular region, and Pyridoxine metabolic process: ALF16718.1, ALF16719.1, ALF16729.1, ALF16730.1, ALF16851.1, ALF16890.1, ALF16899.1, ALF17001.1, ALF17002.1, ALF17156.1, ALF17157.1, ALF17158.1, ALF17160.1, ALF17161.1, ALF17162.1, ALF17163.1, ALF17164.1, ALF17165.1, ALF17166.1, ALF17167.1, ALF17372.1, tcmP2, ALF17457.1, ALF17463.1, ALF17609.1, ALF17610.1, ALF17876.1, ALF17877.1, ALF17878.1, ALF17879.1, ALF17883.1, czcD, ALF18001.1, pdxS, ALF18073.1, ALF18074.1
Mostly uncharacterized, incl. Pyridoxine metabolic process, and Listeria monocytogenes entry into host cells: ALF16718.1, ALF16719.1, ALF16729.1, ALF16730.1, ALF16851.1, ALF16890.1, ALF16899.1, ALF17001.1, ALF17002.1, ALF17372.1, tcmP2, ALF17457.1, ALF17463.1, ALF17609.1, ALF17610.1, ALF17876.1, ALF17877.1, ALF17878.1, ALF17879.1, ALF17883.1, czcD, ALF18001.1, pdxS, ALF18073.1, ALF18074.1
Mixed, incl. Listeria monocytogenes entry into host cells, and AAA domain: ALF16718.1, ALF16719.1, ALF16851.1, ALF16899.1, ALF17372.1, ALF17463.1, ALF17609.1, ALF17610.1, ALF17876.1, ALF17877.1, ALF17878.1, ALF17879.1, ALF17883.1, czcD, ALF18001.1
Mixed, incl. SMI1 / KNR4 family, and Protein ubiquitination: ALF16851.1, ALF16899.1, ALF17372.1, ALF17463.1, ALF17877.1, ALF18001.1
Mixed, incl. AAA domain, and Zinc ion transport: ALF17876.1, ALF17878.1, ALF17879.1, ALF17883.1, czcD
Mixed, incl. DUF34/NIF3 superfamily, and Pyridoxine metabolic process: ALF16890.1, tcmP2, ALF17457.1, pdxS, ALF18073.1, ALF18074.1
Mixed, incl. Chromatin remodeling, and Thylakoid: ALF17156.1, ALF17157.1, ALF17158.1, ALF17160.1, ALF17161.1, ALF17162.1, ALF17163.1, ALF17164.1, ALF17165.1, ALF17166.1, ALF17167.1
Mixed, incl. Thylakoid, and Von Willebrand factor (vWF) type A domain: ALF17162.1, ALF17163.1, ALF17164.1, ALF17165.1, ALF17166.1
Mixed, incl. dUTPase, and DNA synthesis involved in DNA repair: ALF18673.1, ALF18675.1, ALF18676.1, ALF18677.1, ALF18678.1
Mixed, incl. Toxin-antitoxin complex, and Helix-turn-helix, HxlR type: ALF16722.1, ALF16723.1, ALF16724.1, ALF16783.1, ALF16784.1, ALF16785.1, ALF16786.1, ALF18842.1, ALF16791.1, ALF16792.1, ALF18846.1, ALF16846.1, ALF16912.1, ALF16927.1, ALF16928.1, ALF16929.1, ALF17010.1, ALF17011.1, ALF17014.1, pemK, ALF17470.1, ALF17471.1, ALF17711.1, ALF17712.1, ALF17774.1, ALF17775.1, hxlR, ALF17942.1, ALF17998.1, ALF17999.1, hypB, ALF18002.1, gpmA, ALF18004.1, ALF18005.1, ALF18242.1, ALF18373.1, ALF18374.1, ALF18375.1, ALF18376.1, ALF18377.1, ALF18378.1
Mixed, incl. Toxin-antitoxin complex, and Fido-like domain superfamily: ALF16722.1, ALF16723.1, ALF16724.1, ALF16783.1, ALF16784.1, ALF16785.1, ALF16786.1, ALF18842.1, ALF16791.1, ALF16792.1, ALF18846.1, ALF16846.1, ALF16912.1, ALF16927.1, ALF16928.1, ALF16929.1, ALF17470.1, ALF17471.1, ALF17711.1, ALF17712.1, ALF17942.1, ALF17998.1, ALF17999.1, hypB, ALF18002.1, gpmA, ALF18004.1, ALF18005.1
Mixed, incl. Toxin-antitoxin complex, and Fido-like domain superfamily: ALF16783.1, ALF16784.1, ALF16785.1, ALF16786.1, ALF18842.1, ALF16791.1, ALF16792.1, ALF18846.1, ALF16846.1, ALF17998.1, ALF17999.1, hypB, ALF18002.1, gpmA, ALF18004.1, ALF18005.1
Mixed, incl. Fido-like domain superfamily, and ThiF family: ALF16783.1, ALF16784.1, ALF16785.1, ALF16786.1, ALF17998.1, ALF17999.1, hypB, ALF18002.1, gpmA, ALF18004.1, ALF18005.1
Mixed, incl. ThiF family, and Flavodoxin, long chain: ALF17998.1, ALF17999.1, hypB, gpmA, ALF18004.1, ALF18005.1
Fido-like domain superfamily, and ParE toxin of type II toxin-antitoxin system, parDE: ALF16783.1, ALF16784.1, ALF16785.1, ALF16786.1, ALF18002.1
HicB_like antitoxin of bacterial toxin-antitoxin system, and HicA toxin of bacterial toxin-antitoxin,: ALF18842.1, ALF16791.1, ALF16792.1, ALF18846.1, ALF16846.1
Toxin-antitoxin complex, and Antitoxin Phd_YefM, type II toxin-antitoxin system: ALF16722.1, ALF16723.1, ALF16724.1, ALF16912.1, ALF16927.1, ALF16928.1, ALF16929.1, ALF17470.1, ALF17471.1, ALF17711.1, ALF17712.1, ALF17942.1
Mixed, incl. RelB antitoxin, and ParE toxin of type II toxin-antitoxin system, parDE: ALF16722.1, ALF16723.1, ALF16724.1, ALF16912.1, ALF17470.1, ALF17471.1, ALF17942.1
YoeB-like toxin of bacterial type II toxin-antitoxin system, and Antitoxin Phd_YefM, type II toxin-antitoxin system: ALF16927.1, ALF16928.1, ALF16929.1, ALF17711.1, ALF17712.1
Mixed, incl. Cell aggregation, and PemK-like, MazF-like toxin of type II toxin-antitoxin system: ALF17010.1, ALF17011.1, ALF17014.1, pemK, ALF18242.1, ALF18373.1, ALF18374.1, ALF18375.1, ALF18376.1, ALF18377.1, ALF18378.1
Mixed, incl. Cell aggregation, and PemK-like, MazF-like toxin of type II toxin-antitoxin system: ALF18373.1, ALF18374.1, ALF18375.1, ALF18376.1, ALF18377.1, ALF18378.1
